# APOA1
Organism: Bos taurus
Protein name: Apolipoprotein A-I

Receptors in cell-cell communication lists:
ABCA1: listed by ConnectomeDB2025; inferred from the human pair; PMID 12084722, 12511593, 22271762, 30458687
CUBN: listed by ConnectomeDB2025; inferred from the human pair; PMID 10371504
LDLR (Low-density lipoprotein receptor): listed by ConnectomeDB2025; inferred from the human pair; PMID 16150825
SCARB1 (Scavenger receptor class B member 1): listed by ConnectomeDB2025; inferred from the human pair; PMID 38479648
TREM2: listed by ConnectomeDB2025; inferred from the human pair; PMID 27477018